Pathway: Nitrogen metabolism - Bacillus stercoris
KEGG pathway bstr00910
Organism: Bacillus stercoris (Prokaryotes > Bacteria > Bacilli > Bacillus)
The steps and any description are KEGG's general ones. This genome's genes are matched to them by orthology.
Class: Metabolism > Energy metabolism

Assimilatory nitrate reduction, nitrate => ammonia (module M00531, complete in this genome)
1. Nitrate <=> Nitrite. Nitrite + Acceptor + H2O <=> Nitrate + Reduced acceptor (R00798, EC 1.7.99.-). Catalysed by nitrate reductase / nitrite oxidoreductase, alpha subunit: narG (QI003_22145); nitrate reductase / nitrite oxidoreductase, beta subunit: narH (QI003_22140); assimilatory nitrate reductase catalytic subunit: nasC (QI003_01890); nitrate reductase gamma subunit: narI (QI003_22130).
2. Nitrite => Ammonia. Ammonia + 3 NAD+ + 2 H2O <=> Nitrite + 3 NADH + 3 H+ (R00787, EC 1.7.1.4). Catalysed by nitrite reductase [NAD(P)H] small subunit: nirD (QI003_01880); nitrite reductase [NAD(P)H] large subunit: nasD (QI003_01885), nirB (QI003_01895). Alternatively: Ammonia + 3 NADP+ + 2 H2O <=> Nitrite + 3 NADPH + 3 H+ (R00789, EC 1.7.1.4). Catalysed by nitrite reductase [NAD(P)H] small subunit: nirD; nitrite reductase [NAD(P)H] large subunit: nasD, nirB.

Further reactions
Nitrate => Nitrite. Nitrate + Hydroquinone <=> Nitrite + Quinone + H2O (R09497, EC 1.7.5.1). Catalysed by nitrate reductase / nitrite oxidoreductase, alpha subunit: narG; nitrate reductase / nitrite oxidoreductase, beta subunit: narH; nitrate reductase gamma subunit: narI.
Ammonia => L-Glutamine. ATP + L-Glutamate + Ammonia <=> ADP + Orthophosphate + L-Glutamine (R00253, EC 6.3.1.2). Catalysed by glutamine synthetase: glnA (QI003_09425), glnA (QI003_12850).
L-Glutamate <=> Ammonia. L-Glutamate + NAD+ + H2O <=> 2-Oxoglutarate + Ammonia + NADH + H+ (R00243, EC 1.4.1.2). Catalysed by glutamate dehydrogenase: rocG (QI003_22400), gudB (QI003_11410), gudB (QI003_14840).
L-Glutamate <=> Ammonia. L-Glutamate + NADP+ + H2O <=> 2-Oxoglutarate + Ammonia + NADPH + H+ (R00248, EC 1.4.1.13). Catalysed by glutamate synthase (NADPH) large chain: gltB (QI003_09985), gltB (QI003_13415); glutamate synthase (NADPH) small chain: gltD (QI003_09980), gltD (QI003_13405).
L-Glutamine => L-Glutamate. 2 L-Glutamate + NADP+ <=> L-Glutamine + 2-Oxoglutarate + NADPH + H+ (R00114, EC 1.4.1.13). Catalysed by glutamate synthase (NADPH) large chain: gltB; glutamate synthase (NADPH) small chain: gltD.
CO2 => HCO3-. HCO3- + H+ <=> CO2 + H2O (R10092, EC 4.2.1.1). Catalysed by carbonic anhydrase: ytiB (QI003_18555), yvdA (QI003_20795).
2-Nitropropane => Nitrite. Ethylnitronate + Oxygen + Reduced FMN <=> Acetaldehyde + Nitrite + FMN + H2O (R00025, EC 1.13.12.16). Catalysed by nitronate monooxygenase: yrpB (QI003_16540).

Other genes on the map
narK (QI003_22165): nitrate transporter NarK [K02575]
nasA (QI003_01900): nitrate/nitrite transporter [K02575]

Modules complete in this genome
Assimilatory nitrate reduction, nitrate => ammonia (M00531)
